One subsystem of Lactobacillus otakiensis DSM 19908 = JCM 15040 (Tjmoutinho/Lactobacillus), a genome-scale metabolic model of Lentilactobacillus otakiensis DSM 19908 = JCM 15040: 3 reactions and 2 genes.
The model file names no subsystems; reactions are grouped by the subsystem or pathway that their identifiers have in BiGG, VMH, KEGG or MetaCyc, so a group may be only a fragment of its pathway.

1. L-3-Aminobutyryl-CoA ammonia-lyase, EC 4.3.1.14
   L-3-Aminobutyryl-CoA ⇌ NH3 + H+ + Crotonyl-CoA  (cytosol)
   Genes: 1423780_._3_._peg_._2412

2. 6-Amino-2-oxohexanoate cyclation
   2-Oxo-6-aminocaproate → H2O + H+ + delta1-Piperideine-2-carboxylate  (cytosol)

3. N2-(D-1-carboxylethyl)-L-lysine:NADP+ oxidoreductase (L-lysine-forming), EC 1.5.1.16
   H2O + NADP + Lysopine ⇌ NADPH + Pyruvate + L-Lysine + H+  (cytosol)
   Genes: 1423780_._3_._peg_._77

Genes: 1423780_._3_._peg_._2412, 1423780_._3_._peg_._77

Subsystem: Lysine degradation